A KEGG organism pathway
Organism: Geomonas diazotrophica (Prokaryotes > Bacteria > Thermodesulfobacteriota > Geomonas)
Genes are placed on KEGG's reference pathway by orthology. The organism may not use every step.

[Reactions]
Malonyl-CoA + Acyl-carrier protein => Malonyl-[acyl-carrier protein]. Malonyl-CoA + Acyl-carrier protein <=> CoA + Malonyl-[acyl-carrier protein] (R01626, EC 2.3.1.39). Catalysed by [acyl-carrier-protein] S-malonyltransferase: fabD (KP003_04815).
Apo-[acyl-carrier protein] => Acyl-carrier protein. CoA + Apo-[acyl-carrier protein] <=> Adenosine 3',5'-bisphosphate + Acyl-carrier protein (R01625, EC 2.7.8.7). Catalysed by holo-[acyl-carrier protein] synthase: KP003_13290.

[Other genes on the map]
acpP (KP003_04825): acyl carrier protein [K02078]
KP003_16375: acyl carrier protein [K02078]

Name of this pathway: Mycolic acid biosynthesis - Geomonas diazotrophica
KEGG pathway gnt00074
Class: Metabolism > Lipid metabolism
